One subsystem of KBase model GCF_000204925.1, a genome-scale metabolic model of Metallosphaera cuprina Ar-4: 11 reactions and 3 genes.
The model file names no subsystems; reactions are grouped by the subsystem or pathway that their identifiers have in BiGG, VMH, KEGG or MetaCyc, so a group may be only a fragment of its pathway.

1. L-Tyrosine:2-oxoglutarate aminotransferase, EC 2.6.1.1, 2.6.1.5, 2.6.1.57
   2-Oxoglutarate + L-Tyrosine ⇌ L-Glutamate + p-hydroxyphenylpyruvate  (cytosol)
   Genes: (MCUP_RS06285 and MCUP_RS02780) or hisC

2. S-adenosyl-L-methionine:3-(all-trans-octaprenyl)benzene-1,2-diol 2-O-methyltransferase, EC 2.1.1.222
   S-Adenosyl-L-methionine + 2-Octaprenyl-6-hydroxyphenol → S-Adenosyl-homocysteine + H+ + 2-Octaprenyl-6-methoxyphenol  (cytosol)

3. Chorismate hydroxymutase, EC 5.4.4.2, 5.4.99.6
   Chorismate → Isochorismate  (cytosol)

4. (1R,6R)-6-hydroxy-2-succinylcyclohexa-2,4-diene-1-carboxylate hydrolyase (2-succinylbenzoate-forming), EC 4.2.1.113
   SHCHC → H2O + Succinylbenzoate  (cytosol)

5. O-Succinylbenzoate:CoA ligase (AMP-forming), EC 6.2.1.26
   ATP + CoA + Succinylbenzoate → PPi + AMP + H+ + Succinylbenzoyl-CoA  (cytosol)

6. O-Succinylbenzoyl-CoA 1,4-dihydroxy-2-naphthoate-lyase, EC 4.1.3.36
   Succinylbenzoyl-CoA → CoA + 1-4-Dihydroxy-2-naphthoate  (cytosol)

7. rxn03397_c0, EC 2.1.1.201
   S-Adenosyl-L-methionine + 2-Octaprenyl-6-methoxy-1,4-benzoquinone → S-Adenosyl-homocysteine + H+ + 2-Octaprenyl-3-methyl-6-methoxy-1,4-benzoquinone  (cytosol)

8. 2-Octaprenyl-3-methyl-6-methoxy-1,4-benzoquinone ,NADPH2:oxygen oxidoreductase, EC 1.14.13.-
   NADPH + O2 + H+ + 2-Octaprenyl-3-methyl-6-methoxy-1,4-benzoquinone → H2O + NADP + 2-Octaprenyl-3-methyl-5-hydroxy-6-methoxy-1,4-benzoquinone  (cytosol)

9. 3-demethylubiquinone-9 3-o-methyltransferase, EC 2.1.1.64
   S-Adenosyl-L-methionine + 2-Octaprenyl-3-methyl-5-hydroxy-6-methoxy-1,4-benzoquinone → S-Adenosyl-homocysteine + H+ + Ubiquinone-8  (cytosol)

10. all-trans-octaprenyl-diphosphate:4-hydroxybenzoate 3-octaprenyltransferase, EC 2.5.1.-, 2.5.1.39
   4-Hydroxybenzoate + Farnesylfarnesylgeraniol → PPi + H+ + 3-Octaprenyl-4-hydroxybenzoate  (cytosol)

11. 3-octaprenyl-4-hydroxybenzoate carboxy-lyase, EC 4.1.1.-
   H+ + 3-Octaprenyl-4-hydroxybenzoate → CO2 + 2-Octaprenylphenol  (cytosol)

Genes: MCUP_RS06285, MCUP_RS02780, hisC

Subsystem: Ubiquinone and other terpenoid-quinone biosynthesis